One subsystem of Chlorella Ohadii GEM (fayazsoleymani/c_ohadii_GEM), a genome-scale metabolic model of Chlorella ohadii: 10 reactions and 2 genes.

reaction | equation | compartment | EC | gene rule | PMID
monogalactosyldiacylglycerol synthase | [GL0201] DG(18:1(9Z)/16:0), prokaryotic + UDP-alpha-D-galactose => [GL0501] MGDG(18:1(9Z)/16:0), prokaryotic + H+ + UDP | chloroplast | - | KAI7838470.1 | -
digalactosyldiacylglycerol synthase | [GL0501] MGDG(18:1(9Z)/16:0), prokaryotic + UDP-alpha-D-galactose => [GL0501] DGDG(18:1(9Z)/16:0), prokaryotic + H+ + UDP | chloroplast | - | KAI7836746.1 | -
monogalactosyldiacylglycerol synthase | [GL0201] DG(18:0/16:0), prokaryotic + UDP-alpha-D-galactose => [GL0501] MGDG(18:0/16:0), prokaryotic + H+ + UDP | chloroplast | - | KAI7838470.1 | -
digalactosyldiacylglycerol synthase | [GL0501] MGDG(18:0/16:0), prokaryotic + UDP-alpha-D-galactose => [GL0501] DGDG(18:0/16:0), prokaryotic + H+ + UDP | chloroplast | - | KAI7836746.1 | -
digalactosyldiacylglycerol synthase | [GL0501] MGDG(18:1(9Z)/16:1(7Z)), prokaryotic + UDP-alpha-D-galactose => [GL0501] DGDG(18:1(9Z)/16:1(7Z)), prokaryotic + H+ + UDP | chloroplast | - | KAI7836746.1 | -
digalactosyldiacylglycerol synthase | [GL0501] MGDG(18:1(9Z)/16:2(7Z,10Z)), prokaryotic + UDP-alpha-D-galactose => [GL0501] DGDG(18:1(9Z)/16:2(7Z,10Z)), prokaryotic + H+ + UDP | chloroplast | - | KAI7836746.1 | -
digalactosyldiacylglycerol synthase | [GL0501] MGDG(18:1(9Z)/16:3(7Z,10Z,13Z)), prokaryotic + UDP-alpha-D-galactose => [GL0501] DGDG(18:1(9Z)/16:3(7Z,10Z,13Z)), prokaryotic + H+ + UDP | chloroplast | - | KAI7836746.1 | -
digalactosyldiacylglycerol synthase | [GL0501] MGDG(18:2(9Z,12Z)/16:4(4Z,7Z,10Z,13Z)), prokaryotic + UDP-alpha-D-galactose => [GL0501] DGDG(18:2(9Z,12Z)/16:4(4Z,7Z,10Z,13Z)), prokaryotic + H+ + UDP | chloroplast | - | KAI7836746.1 | -
digalactosyldiacylglycerol synthase | [GL0501] MGDG(18:2(9Z,12Z)/16:4(4Z,7Z,10Z,13Z)), prokaryotic + UDP-alpha-D-galactose => [GL0501] DGDG(18:2(9Z,12Z)/16:4(4Z,7Z,10Z,13Z)), prokaryotic + H+ + UDP | chloroplast | - | KAI7836746.1 | - Closed in the default model.
digalactosyldiacylglycerol synthase_cytoplasm | UDP-alpha-D-galactose + [GL0501] MGDG(18:2(9Z,12Z)/16:4(4Z,7Z,10Z,13Z)), prokaryotic => UDP + H+ + [GL0501] DGDG(18:2(9Z,12Z)/16:4(4Z,7Z,10Z,13Z)), prokaryotic | cytoplasm | - | KAI7836746.1 | - Closed in the default model.

Genes: KAI7838470.1, KAI7836746.1

Subsystem: galactolipid synthesis, prokaryotic pathway